Transport in Leeuwenhoekiella marinoflava DSM 3653
Subsystem of EMBL GEMs Leeuwenhoekiella marinoflava DSM 3653, a genome-scale metabolic model of Leeuwenhoekiella marinoflava DSM 3653. It holds 56 reactions and 34 genes.
The model file names no subsystems; reactions are grouped by the subsystem or pathway that their identifiers have in BiGG, VMH, KEGG or MetaCyc, so a group may be only a fragment of its pathway.

reaction | equation | compartment | EC | gene rule | PMID
2 Phosphoglycolate transport inout via proton symport | H+ [extracellular space] + 2-Phosphoglycolate [extracellular space] <-> 2-Phosphoglycolate [cytosol] + H+ [cytosol] | several | - | - | -
L arabinitol transport via passive diffusion | L Arabinitol [extracellular space] <-> L Arabinitol [cytosol] | several | - | - | -
Acetoin transport via ABC system | ATP [cytosol] + H2O [cytosol] + R Acetoin [extracellular space] -> ADP [cytosol] + H+ [cytosol] + Phosphate [cytosol] + R Acetoin [cytosol] | several | - | - | -
Adenosine transport in via proton symport | Adenosine [extracellular space] + H+ [extracellular space] -> Adenosine [cytosol] + H+ [cytosol] | several | - | WP_073098570.1 | -
L-arabinose transport via proton symport | L-Arabinose [extracellular space] + H+ [extracellular space] <-> L-Arabinose [cytosol] + H+ [cytosol] | several | - | WP_073097657.1 or WP_073100241.1 | -
L aspartate reversible transport via proton symport | L-Aspartate [extracellular space] + H+ [extracellular space] <-> L-Aspartate [cytosol] + H+ [cytosol] | several | - | WP_034886827.1 | -
Cadmium transport out via ABC system | ATP [cytosol] + Cadmium [cytosol] + H2O [cytosol] -> ADP [cytosol] + H+ [cytosol] + Phosphate [cytosol] + Cadmium [extracellular space] | several | 3.6.3.46 | WP_008610948.1 | -
Citrate transport in via Ni complex | Citrate [extracellular space] + H+ [extracellular space] + Nickel [extracellular space] -> Citrate [cytosol] + H+ [cytosol] + Nickel [cytosol] | several | - | - | -
Cobalt (Co+2) transport via diffusion (extracellular to cytoplasm) | Co2+ [cytosol] <-> Co2+ [extracellular space] | several | - | WP_073100865.1 | -
Copper export via ATPase | ATP [cytosol] + Cu2+ [cytosol] + H2O [cytosol] -> ADP [cytosol] + H+ [cytosol] + Phosphate [cytosol] + Cu2+ [extracellular space] | several | 3.6.3.4 | WP_008610799.1 or WP_034886804.1 or WP_073099059.1 | -
Cytidine transport in via proton symport | Cytidine [extracellular space] + H+ [extracellular space] -> Cytidine [cytosol] + H+ [cytosol] | several | - | WP_073098570.1 | -
Diacetyl transport out via proton antiport | H+ [extracellular space] + Diacetyl [cytosol] -> H+ [cytosol] + Diacetyl [extracellular space] | several | - | - | -
D-alanine transport via proton symport | D-Alanine [extracellular space] + H+ [extracellular space] <-> D-Alanine [cytosol] + H+ [cytosol] | several | - | WP_073097139.1 | -
Dodecanoate transport via proton symport | Dodecanoate (n-C12:0) [periplasm] + H+ [periplasm] -> Dodecanoate (n-C12:0) [cytosol] + H+ [cytosol] | several | - | WP_073100384.1 or WP_073100956.1 | -
Dihydroxyacetone transport via facilitated diffusion | Dihydroxyacetone [extracellular space] <-> Dihydroxyacetone [cytosol] | several | - | - | -
D-serine transport via proton symport | H+ [extracellular space] + D-Serine [extracellular space] <-> H+ [cytosol] + D-Serine [cytosol] | several | - | WP_073097139.1 | -
Iron (II) transport via ABC system | ATP [cytosol] + H2O [cytosol] + Fe2+ [extracellular space] -> ADP [cytosol] + Fe2+ [cytosol] + H+ [cytosol] + Phosphate [cytosol] | several | - | WP_073098755.1 or WP_073100059.1 or WP_073100713.1 | -
Iron  III  dicitrate transport via ABC system | ATP [cytosol] + H2O [cytosol] + 2 Citrate [extracellular space] + Fe3+ [extracellular space] -> ADP [cytosol] + 2 Citrate [cytosol] + Fe3+ [cytosol] + H+ [cytosol] + Phosphate [cytosol] | several | - | WP_073098466.1 | -
D galactose transport in via proton symport | D-Galactose [extracellular space] + H+ [extracellular space] -> D-Galactose [cytosol] + H+ [cytosol] | several | - | WP_073098932.1 or WP_073100241.1 or WP_073101031.1 | -
Galactitol transport via PEP:Pyr PTS | Phosphoenolpyruvate [cytosol] + Galactitol [extracellular space] -> Galactitol 1-phosphate [cytosol] + Pyruvate [cytosol] | several | - | - | -
D gluconate transport via proton symport | H+ [extracellular space] + D Gluconate [extracellular space] -> H+ [cytosol] + D Gluconate [cytosol] | several | - | WP_073097437.1 | -
D-gluconate transport via proton symport, reversible | D-Gluconate [extracellular space] + H+ [extracellular space] <-> D-Gluconate [cytosol] + H+ [cytosol] | several | - | WP_073097437.1 or WP_073100716.1 | -
Glucan transport via ATP transporter | ATP [cytosol] + H2O [cytosol] + Beta-1,3/1,4-glucan (Barley, n=6, Glc beta1->3,4 Glc) [extracellular space] -> ADP [cytosol] + H+ [cytosol] + Phosphate [cytosol] + Beta-1,3/1,4-glucan (Barley, n=6, Glc beta1->3,4 Glc) [cytosol] | several | - | - | -
Glucan transport via ATP transporter | ATP [cytosol] + H2O [cytosol] + Beta-1,3/1,4-glucan (Barley, n=4, Glc beta1->3,4 Glc) [extracellular space] -> ADP [cytosol] + H+ [cytosol] + Phosphate [cytosol] + Beta-1,3/1,4-glucan (Barley, n=4, Glc beta1->3,4 Glc) [cytosol] | several | - | - | -
L glutamate transport via proton symport  reversible | L-Glutamate [extracellular space] + H+ [extracellular space] <-> L-Glutamate [cytosol] + H+ [cytosol] | several | - | WP_034886827.1 or WP_073099790.1 | -
Na+/glutamate symport | L-Glutamate [extracellular space] + Sodium [extracellular space] -> L-Glutamate [cytosol] + Sodium [cytosol] | several | - | WP_073099790.1 | -
Glycine betaine transport via proton symport, reversible | Glycine betaine [extracellular space] + H+ [extracellular space] <-> Glycine betaine [cytosol] + H+ [cytosol] | several | - | WP_073099119.1 | -
Glycerol transport via uniport (facilitated diffusion) | Glycerol [extracellular space] -> Glycerol [cytosol] | several | - | WP_073100236.1 | -
Hexadecanoate transport via proton symport | H+ [periplasm] + Hexadecanoate (n-C16:0) [periplasm] -> H+ [cytosol] + Hexadecanoate (n-C16:0) [cytosol] | several | - | WP_073097029.1 | -
L isoleucine reversible transport via proton symport | H+ [extracellular space] + L-Isoleucine [extracellular space] <-> H+ [cytosol] + L-Isoleucine [cytosol] | several | - | WP_073099334.1 | -
Inositol transport in via proton symport | H+ [extracellular space] + Myo-Inositol [extracellular space] <-> H+ [cytosol] + Myo-Inositol [cytosol] | several | - | - | -
Potassium transport via uniport (facilitated diffusion) | Potassium [extracellular space] -> Potassium [cytosol] | several | - | WP_073097101.1 | -
L leucine reversible transport via proton symport | H+ [extracellular space] + L-Leucine [extracellular space] <-> H+ [cytosol] + L-Leucine [cytosol] | several | - | WP_073099334.1 | -
Laminoribiose transport via ABC-transporter | ATP [cytosol] + H2O [cytosol] + Laminaribiose [extracellular space] -> ADP [cytosol] + H+ [cytosol] + Phosphate [cytosol] + Laminaribiose [cytosol] | several | - | - | -
L lysine transport out via proton antiport reversible | L-Lysine [cytosol] + H+ [extracellular space] -> H+ [cytosol] + L-Lysine [extracellular space] | several | - | WP_073098605.1 | -
Malate HNa lactate antiporter | L-Lactate [cytosol] + Sodium [cytosol] + 2 H+ [extracellular space] + L-Malate [extracellular space] -> 2 H+ [cytosol] + L-Malate [cytosol] + L-Lactate [extracellular space] + Sodium [extracellular space] | several | - | WP_073098991.1 | -
MALTHPabc | ATP [cytosol] + H2O [cytosol] + Maltoheptaose [extracellular space] -> ADP [cytosol] + H+ [cytosol] + Maltoheptaose [cytosol] + Phosphate [cytosol] | several | - | - | -
Maltohexaose transport via ABC system | ATP [cytosol] + H2O [cytosol] + Maltohexaose [extracellular space] -> ADP [cytosol] + H+ [cytosol] + Maltohexaose [cytosol] + Phosphate [cytosol] | several | - | - | -
Magnesium transport in/out via permease (no H+) | Magnesium [extracellular space] -> Magnesium [cytosol] | several | - | WP_073100865.1 or WP_073101122.1 | -
Manganese transport in via proton symport | H+ [extracellular space] + Mn2+ [extracellular space] -> H+ [cytosol] + Mn2+ [cytosol] | several | - | WP_073097217.1 or WP_073100710.1 | -
Ammonia ireversible transport (periplasm) | H+ [periplasm] + Ammonium [periplasm] -> H+ [cytosol] + Ammonium [cytosol] | several | - | WP_073097728.1 | -
O-antigen unit (O5) translocase | H+ [periplasm] + Undecaprenyl diphosphate galactose-rhamnose-mannose-abequose-acetyl [cytosol] -> H+ [cytosol] + Undecaprenyl diphosphate galactose-rhamnose-mannose-abequose-acetyl [periplasm] | several | - | - | -
O-antigen unit (O5) translocase | Undecaprenyl diphosphate galactose-rhamnose-mannose-abequose-acetyl [periplasm] -> Undecaprenyl diphosphate galactose-rhamnose-mannose-abequose-acetyl [extracellular space] | several | - | - | -
Nicotinamide riboside transport into periplasm | N Ribosylnicotinamide C11H15N2O5 [extracellular space] -> N Ribosylnicotinamide C11H15N2O5 [periplasm] | several | - | - | -
Nicotinamide riboside transport | N Ribosylnicotinamide C11H15N2O5 [periplasm] -> N Ribosylnicotinamide C11H15N2O5 [cytosol] | several | - | - | -
Sulfate transport in via proton symport | H+ [extracellular space] + Sulfate [extracellular space] -> H+ [cytosol] + Sulfate [cytosol] | several | - | WP_073097241.1 or WP_073100360.1 | -
Spermidine transport via ABC system | ATP [cytosol] + H2O [cytosol] + Spermidine [extracellular space] -> ADP [cytosol] + H+ [cytosol] + Phosphate [cytosol] + Spermidine [cytosol] | several | 3.6.3.31 | - | -
Sulfur diffusion | Sulfur [extracellular space] <-> Sulfur [cytosol] | several | - | none (spontaneous) | -
Thymidine transport in via proton symport | H+ [extracellular space] + Thymidine [extracellular space] -> H+ [cytosol] + Thymidine [cytosol] | several | - | WP_073098570.1 | -
Tetradecanoate transport via proton symport | H+ [periplasm] + Tetradecanoate (n-C14:0) [periplasm] -> H+ [cytosol] + Tetradecanoate (n-C14:0) [cytosol] | several | - | WP_073100384.1 or WP_073100956.1 | -
Urate permease | H+ [extracellular space] + Urate [extracellular space] <-> H+ [cytosol] + Urate [cytosol] | several | - | - | -
L valine reversible transport via proton symport | H+ [extracellular space] + L-Valine [extracellular space] <-> H+ [cytosol] + L-Valine [cytosol] | several | - | WP_073099334.1 | -
Xylotriose ABC transport | ATP [cytosol] + H2O [cytosol] + Xylotriose [extracellular space] -> ADP [cytosol] + H+ [cytosol] + Phosphate [cytosol] + Xylotriose [cytosol] | several | - | - | -
Oligo-xylan ABC transport | ATP [cytosol] + H2O [cytosol] + Xylan (4 backbone units, 1 glcur side chain) [extracellular space] -> ADP [cytosol] + H+ [cytosol] + Phosphate [cytosol] + Xylan (4 backbone units, 1 glcur side chain) [cytosol] | several | - | - | -
Xylobiose ABC transport | ATP [cytosol] + H2O [cytosol] + Xylobiose [extracellular space] -> ADP [cytosol] + H+ [cytosol] + Phosphate [cytosol] + Xylobiose [cytosol] | several | - | - | -
D-xylose transport in via proton symport | H+ [extracellular space] + D-Xylose [extracellular space] -> H+ [cytosol] + D-Xylose [cytosol] | several | - | WP_073100241.1 | -

Genes: WP_073098570.1, WP_073097657.1, WP_073100241.1, WP_034886827.1, WP_008610948.1, WP_073100865.1, WP_008610799.1, WP_034886804.1, WP_073099059.1, WP_073097139.1, WP_073100384.1, WP_073100956.1, WP_073098755.1, WP_073100059.1, WP_073100713.1, WP_073098466.1, WP_073098932.1, WP_073101031.1, WP_073097437.1, WP_073100716.1, WP_073099790.1, WP_073099119.1, WP_073100236.1, WP_073097029.1, WP_073099334.1, WP_073097101.1, WP_073098605.1, WP_073098991.1, WP_073101122.1, WP_073097217.1, WP_073100710.1, WP_073097728.1, WP_073097241.1, WP_073100360.1